TCA cycle in Novosphingobium pentaromativorans US6 1
Subsystem of EMBL GEMs Novosphingobium pentaromativorans US6 1, a genome-scale metabolic model of Novosphingobium pentaromativorans US6 1. It holds 3 reactions and 2 genes.
The model file names no subsystems; reactions are grouped by the subsystem or pathway that their identifiers have in BiGG, VMH, KEGG or MetaCyc, so a group may be only a fragment of its pathway.

1. 2-oxoglutarate synthase (rev), EC 1.2.7.3
   2-Oxoglutarate + Coenzyme A + H+ + Oxidized ferredoxin => CO2 + Succinyl-CoA + Reduced ferredoxin  (cytosol)

2. Pyruvate dehydrogenase (dihydrolipoamide dehydrogenase) reversible, EC 1.8.1.4
   Nicotinamide adenine dinucleotide + Dihydrolipoamide => H+ + Nicotinamide adenine dinucleotide - reduced + Lipoamide  (cytosol)
   Genes: WP_007011832.1

3. Oxoglutarate dehydrogenase (lipoamide), EC 1.2.4.2
   2-Oxoglutarate + H+ + Lipoamide <=> CO2 + S Succinyldihydrolipoamide  (cytosol)
   Genes: WP_038576287.1

Genes: WP_038576287.1, WP_007011832.1